Organism: Syphacia muris. Proteins placed by automatic annotation (unreviewed entries).

Member: glutamate synthase (NADH) (EC 1.4.1.14). Genes: A0A0N5A8L5
  2 L-glutamate + NAD(+) = L-glutamine + 2-oxoglutarate + NADH + H(+) [RHEA:13753]

Pathway: nitrogen metabolism (energy metabolism) in Syphacia muris.
